EMBL GEMs Dolichospermum circinale AWQC310F: Amino Acid Metabolism
Organism: Dolichospermum circinale AWQC310F
4 reactions and 4 genes.
The model file names no subsystems; reactions are grouped by the subsystem or pathway that their identifiers have in BiGG, VMH, KEGG or MetaCyc, so a group may be only a fragment of its pathway.

1. Phenylacetate-CoA ligase (indoleacetate)
   ATP + Coenzyme A + Indole 3 acetate => AMP + Diphosphate + S-2-(indol-3-yl)acetyl-CoA  (cytosol)
   Genes: WP_028085363.1

2. PUTA3, EC 1.2.1.88
   L-Glutamate 5-semialdehyde + H2O + Nicotinamide adenine dinucleotide => L-Glutamate + 2 H+ + Nicotinamide adenine dinucleotide - reduced  (cytosol)
   Genes: WP_028085360.1

3. Ornithine transacetylase, EC 2.3.1.35
   N2-Acetyl-L-ornithine + L-Glutamate <=> N-Acetyl-L-glutamate + Ornithine  (cytosol)
   Genes: WP_028082057.1 or WP_028084429.1

4. Phosphoserine:homoserine phosphotransferase
   L-Homoserine + O-Phospho-L-serine => O-Phospho-L-homoserine + L-Serine  (cytosol)

Genes: WP_028082057.1, WP_028084429.1, WP_028085363.1, WP_028085360.1